Methylglyoxal Metabolism in Bradyrhizobium lablabi CCBAU 23086
Subsystem of EMBL GEMs Bradyrhizobium lablabi CCBAU 23086, a genome-scale metabolic model of Bradyrhizobium lablabi CCBAU 23086. It holds 4 reactions and 7 genes.
The model file names no subsystems; reactions are grouped by the subsystem or pathway that their identifiers have in BiGG, VMH, KEGG or MetaCyc, so a group may be only a fragment of its pathway.

1. Methylglyoxal synthase (MGSA), EC 4.2.3.3
   Dihydroxyacetone phosphate -> Methylglyoxal + Phosphate  (cytosol)
   Genes: none (spontaneous)

2. Aldose reductase (methylglyoxal) (ALR2), EC 1.1.1.-
   H+ + Methylglyoxal + NADPH -> Acetol + NADP+  (cytosol)
   Genes: WP_057856603.1 or WP_057856895.1 or WP_057859425.1 or WP_057861634.1

3. Lactoylglutathione lyase (LGTHL), EC 4.4.1.5
   Reduced glutathione + Methylglyoxal -> (R)-S-Lactoylglutathione  (cytosol)
   Genes: WP_057859560.1 or WP_057863477.1

4. Hydroxyacylglutathione hydrolase (GLYOX), EC 3.1.2.6
   H2O + (R)-S-Lactoylglutathione -> Reduced glutathione + H+ + D-Lactate  (cytosol)
   Genes: WP_057860540.1